Butanoate metabolism - Synechocystis sp. PCC 6803
KEGG pathway syn00650
Organism: Synechocystis sp. PCC 6803 (Prokaryotes > Bacteria > Cyanobacteriota > Synechocystis)
Projected from a reference pathway through KEGG orthologs, so not all of it need apply to this organism.
Class: Metabolism > Carbohydrate metabolism

## GABA (gamma-Aminobutyrate) shunt (module M00027, partly present)
(1) L-Glutamate => 4-Aminobutanoate. L-Glutamate <=> 4-Aminobutanoate + CO2 (R00261, EC 4.1.1.15). Catalysed by glutamate decarboxylase: gad (sll1641).
(2) 4-Aminobutanoate <=> Succinate semialdehyde. Reaction R01648 or R10178. No gene is listed for this step.
(3) Succinate semialdehyde => Succinate. Succinate semialdehyde + NAD+ + H2O <=> Succinate + NADH + H+ (R00713, EC 1.2.1.16). Catalysed by succinate-semialdehyde dehydrogenase / glutarate-semialdehyde dehydrogenase: gabD (slr0370). Alternatively: Succinate semialdehyde + NADP+ + H2O <=> Succinate + NADPH + H+ (R00714, EC 1.2.1.16, 1.2.1.79). Catalysed by succinate-semialdehyde dehydrogenase / glutarate-semialdehyde dehydrogenase: gabD.

## Further reactions
- Acetyl-CoA <=> Acetoacetyl-CoA. 2 Acetyl-CoA <=> CoA + Acetoacetyl-CoA (R00238, EC 2.3.1.9). Catalysed by acetyl-CoA C-acetyltransferase: thl (slr1993).
- Succinate <=> Fumarate. Quinone + Succinate <=> Hydroquinone + Fumarate (R02164, EC 1.3.5.1). Catalysed by succinate dehydrogenase flavoprotein subunit: frdA (slr1233); succinate dehydrogenase iron-sulfur subunit: sdhB (sll0823), sdhB (sll1625); succinate dehydrogenase cytochrome b subunit: hdrB (slr0201).
- Pyruvate => (S)-2-Acetolactate. (S)-2-Acetolactate + CO2 <=> 2 Pyruvate (R00226, EC 2.2.1.6). Catalysed by acetolactate synthase I/II/III large subunit: ilvB (sll1981), ilvG (slr2088); acetolactate synthase I/III small subunit: ilvN (sll0065).
- Pyruvate => Acetyl-CoA. 2 Reduced ferredoxin + Acetyl-CoA + CO2 + 2 H+ <=> 2 Oxidized ferredoxin + Pyruvate + CoA (R01196, EC 1.2.7.1). Catalysed by pyruvate-ferredoxin/flavodoxin oxidoreductase: nifJ (sll0741).
- (R)-3-Hydroxybutanoyl-CoA <=> Acetoacetyl-CoA. (R)-3-Hydroxybutanoyl-CoA + NADP+ <=> Acetoacetyl-CoA + NADPH + H+ (R01977, EC 1.1.1.36). Catalysed by acetoacetyl-CoA reductase: fabG (slr1994).
- (R)-3-Hydroxybutanoyl-CoA <=> Poly-beta-hydroxybutyrate. n (R)-3-Hydroxybutanoyl-CoA <=> Poly-beta-hydroxybutyrate + n CoA (R04254, EC 2.3.1.304). Catalysed by poly[(R)-3-hydroxyalkanoate] polymerase subunit PhaC: phbC (slr1830); poly[(R)-3-hydroxyalkanoate] polymerase subunit PhaE: slr1829.
